One subsystem of AGORA2 Pseudomonas aeruginosa PA7, a genome-scale metabolic model of Pseudomonas aeruginosa PA7, version 2.01: 5 reactions and 2 genes.
Reactions are grouped by the subsystem they have in other AGORA2 strains.

reaction | equation | compartment | EC | gene rule | PMID
GD1b synthase | CMP-N-acetyl-beta-neuraminate(2-) + ganglioside GM1 <-> CMP + GD1b + proton | cytoplasm | - | PSPA7_RS05035 | -
GD2 synthase | N-Acetyl-D-galactosaminyl-1,4-beta-N-acetylneuraminyl-2,3-alpha-D- galactosyl-1,4-beta-D-glucosylceramide + CMP-N-acetyl-beta-neuraminate(2-) <-> CMP + GD2 + proton | cytoplasm | - | PSPA7_RS05035 | -
GQ1 synthase | CMP-N-acetyl-beta-neuraminate(2-) + GT1a <-> CMP + GQ1 + proton | cytoplasm | - | PSPA7_RS05035 | -
GT1b synthase | CMP-N-acetyl-beta-neuraminate(2-) + N-acetylneuraminosyl-D-galactosyl-N-acetyl-D-galactosaminyl-(N-acetylneuraminosyl)-D-galactosyl-D-glucosylceramide dianion <-> CMP + GT1b + proton | cytoplasm | - | PSPA7_RS05035 | -
Sialidase, Cytosol (Neu2) | GT1b + Water -> N-acetylneuraminate + GD1b | cytoplasm | - | WP_012076222.1 | -

Subsystem: O-glycan degradation